A KEGG organism pathway
Organism: Paenibacillus lentus (Prokaryotes > Bacteria > Bacilli > Paenibacillus)
The steps and any description are KEGG's general ones. This genome's genes are matched to them by orthology.

Genes:
- mfd (EIM92_04460): transcription-repair coupling factor [K03723; EC 5.6.2.4]
- uvrA (EIM92_06815): excinuclease ABC subunit UvrA [K03701]
- uvrB (EIM92_06810): excinuclease ABC subunit UvrB [K03702]
- uvrC (EIM92_08910): excinuclease ABC subunit UvrC [K03703]
- EIM92_18210: helicase [K03657; EC 5.6.2.4]
- EIM92_08560: ATP-dependent helicase [K03657; EC 5.6.2.4]
- EIM92_10640: DNA helicase UvrD [K03657; EC 5.6.2.4]
- pcrA (EIM92_07010): DNA helicase PcrA [K03657; EC 5.6.2.4]
- polA (EIM92_19500): DNA polymerase I [K02335; EC 2.7.7.7]
- ligA (EIM92_07015): NAD-dependent DNA ligase LigA [K01972; EC 6.5.1.2]
- EIM92_13105: helicase [K10843; EC 5.6.2.4]
- EIM92_05695: ATP-dependent DNA helicase [K10844; EC 5.6.2.3]

Name of this pathway: Nucleotide excision repair - Paenibacillus lentus
KEGG pathway plen03420
Class: Genetic Information Processing > Replication and repair
